MapMan bin: RNA processing > RNA modification > tRNA methylation > tRNA cytidine-methyltransferase (TRM140)
Species: Selaginella moellendorffii
Database: MapMan bin assignment (PLAZA 5.0)
Identifier: 16.5.7.13
Parent bin: RNA processing > RNA modification > tRNA methylation

Genes assigned to this bin (4):
SMO353G0035, SMO203G0057, SMO352G0077, SMO364G0434
